# Clade-specific metabolism > Brassicaceae > glucosinolate biosynthesis > methylthioalkylmalate isomerase heterodimer

Organism: Oryza sativa ssp. indica
Source: MapMan bin assignment (PLAZA 5.0)

Clade-specific metabolism > Brassicaceae > glucosinolate biosynthesis > methylthioalkylmalate isomerase heterodimer > large subunit (1):
- OsR498G0202878000.01

Clade-specific metabolism > Brassicaceae > glucosinolate biosynthesis > methylthioalkylmalate isomerase heterodimer > small subunit (1):
OsR498G0204445200.01

Identifier: 30.1.1.3
Parent bin: Clade-specific metabolism > Brassicaceae > glucosinolate biosynthesis
Child terms with annotated genes: Clade-specific metabolism > Brassicaceae > glucosinolate biosynthesis > methylthioalkylmalate isomerase heterodimer > large subunit (1); Clade-specific metabolism > Brassicaceae > glucosinolate biosynthesis > methylthioalkylmalate isomerase heterodimer > small subunit (1)
